1841481 (GEMsforTrophicLevels): Bile acid biosynthesis (part 2 of 2)
Organism: Seriola lalandi dorsalis
236 reactions and 117 genes.

123. HMR_1792, EC 1.14.13.15
   3beta-hydroxy-5-cholestenal + H2O + NADP+ <-> 3beta-hydroxy-5-cholestene-27-oate + 2 H+ + NADPH  (mitochondria)
   Genes: LOC111667407
   Evidence: PMID 9660774

124. HMR_1794, EC 1.14.13.15
   3beta-hydroxy-5-cholestene-27-oate + H+ + NADPH + O2 -> 3beta,7alpha-dihydroxy-5-cholestenoate + H2O + NADP+  (mitochondria)
   Genes: LOC111667407
   Evidence: PMID 9660774

125. HMR_1796, EC 1.14.13.15
   3beta,7alpha-dihydroxy-5-cholestenoate + NADP+ -> 7alpha-hydroxy-3-oxo-4-cholestenoic acid + H+ + NADPH  (mitochondria)
   Genes: LOC111667407
   Evidence: PMID 9660774

126. HMR_1798, EC 1.14.13.-
   26-hydroxycholesterol + H+ + NADPH + O2 -> cholest-5-ene-3beta,7alpha,27-triol + H2O + NADP+  (mitochondria)
   Genes: LOC111667407
   Evidence: PMID 11181760, 11067870, 11454857

127. HMR_1800, EC 1.14.13.15
   cholest-5-ene-3beta,7alpha,27-triol + H+ + 2 NADPH + 2 O2 -> 3beta,7alpha-dihydroxy-5-cholestenoate + 3 H2O + 2 NADP+  (mitochondria)
   Genes: LOC111667407
   Evidence: PMID 9660774

128. RE2814 (RE2814M), EC 3.5.1.14
   26-hydroxycholesterol + NAD+ <-> H+ + NADH + 7alpha-hydroxycholest-4-en-3-one  (mitochondria)

129. Steroid Delta-Isomerase (RE1796M), EC 5.3.3.1
   NAD+ + 20-hydroxycholesterol <-> H+ + NADH + 7alpha-hydroxycholest-4-en-3-one  (mitochondria)
   Genes: tdh2
   Evidence: PMID 10599696, 11067870, 11454857, 1401999

130. 3Alpha-Hydroxysteroid 3-Dehydrogenase (Si-Specific) (RE1810M), EC 1.1.1.50
   5beta-cholestane-3alpha,7alpha-diol + 2 NADP+ <-> 2 H+ + 2 NADPH + 7alpha-hydroxycholest-4-en-3-one  (mitochondria)
   Evidence: PMID 11454857

131. Cholesterol 25-Hydroxylase (HMR_1785), EC 1.14.99.38
   cholesterol + H+ + NADPH + O2 -> 26-hydroxycholesterol + H2O + NADP+  (endoplasmic reticulum)
   Genes: ch25h or ENSSLDG00000025417
   Evidence: PMID 9852097

132. HMR_1787
   26-hydroxycholesterol + NAD+ -> 7alpha-hydroxycholest-4-en-3-one + H+ + NADH  (endoplasmic reticulum)

133. Oxysterol 7Alpha-Hydroxylase (P4507B12r), EC 1.14.13.17
   26-hydroxycholesterol + H+ + NADPH + O2 -> H2O + NADP+ + cholest-5-ene-3beta,7alpha,27-triol  (endoplasmic reticulum)
   Genes: cyp7b1

134. Cholesterol 25-Hydroxylase (HMR_1786), EC 1.14.99.38
   cholesterol + H+ + NADPH + O2 -> 26-hydroxycholesterol + H2O + NADP+  (cytosol)
   Genes: ch25h or ENSSLDG00000025417
   Evidence: PMID 9852097

135. HMR_1797, EC 1.14.13.-
   26-hydroxycholesterol + H+ + NADPH + O2 -> cholest-5-ene-3beta,7alpha,27-triol + H2O + NADP+  (cytosol)
   Genes: LOC111667407
   Evidence: PMID 11181760, 11067870, 11454857

136. RE1827 (RE1827C), EC 5.3.3.1
   26-hydroxycholesterol + NADP+ <-> H+ + NADPH + 3beta-hydroxy-5-cholestenal  (cytosol)
   Evidence: PMID 9660774

137. RE1830 (RE1830C), EC 1.14.13.67
   H2O + NADP+ + 3beta-hydroxy-5-cholestenal <-> 2 H+ + NADPH + 3beta-hydroxy-5-cholestene-27-oate  (cytosol)
   Evidence: PMID 9660774

138. RE1828 (RE1828C)
   H+ + NADPH + O2 + 3beta-hydroxy-5-cholestene-27-oate -> H2O + NADP+ + 3beta,7alpha-dihydroxy-5-cholestenoate  (cytosol)
   Evidence: PMID 9660774

139. HMR_1810, EC 1.14.13.67
   5beta-cholestan-3alpha,7alpha,12alpha-triol + H+ + NADPH + O2 -> 5beta-cholestane-3alpha,7alpha,12alpha,25-tetrol + H2O + NADP+  (endoplasmic reticulum)
   Genes: ENSSLDG00000000503 or LOC111663301 or LOC111663275 or LOC111645298
   Evidence: PMID 11454857, 9931427, 10706592

140. HMR_1811, EC 1.14.13.15
   5beta-cholestane-3alpha,7alpha,12alpha,25-tetrol + H+ + NADPH + O2 -> 5beta-cholestane-3alpha,7alpha,12alpha,24s,25-pentol + H2O + NADP+  (endoplasmic reticulum)
   Genes: LOC111667407
   Evidence: PMID 11454857

141. HMR_1813, EC 1.1.1.-
   3alpha,7alpha,12alpha,25-tetrahydroxy-5beta-cholestane-24-one + H+ + NADPH <-> 5beta-cholestane-3alpha,7alpha,12alpha,24s,25-pentol + NADP+  (endoplasmic reticulum)
   Genes: LOC111666424 or akr1a1a or LOC111647765 or htatip2 or dhrs4 or LOC111647757 or bdh2 or ENSSLDG00000005847 or LOC111670222 or LOC111670219 or rdh10a or sdr16c5a or ENSSLDG00000009420 or hsd11b1la or ENSSLDG00000011152 or hsd17b8 or mdh1b or LOC111658697 or LOC111645484 or LOC111654469 or LOC111668680 or LOC111661991 or sdr42e1 or LOC111663062 or hsd3b7 or ENSSLDG00000018327 or cbr4 or sdr42e2 or LOC111648304 or wwox or rdh14b or LOC111648237
   Evidence: PMID 9931427, 10706592

142. HMR_1815, EC 1.14.13.67
   5beta-cholestane-3alpha,7alpha,12alpha,25-tetrol + H+ + NADPH + O2 -> 5beta-cholestane-3alpha,7alpha,12alpha,23,25-pentol + H2O + NADP+  (endoplasmic reticulum)
   Genes: ENSSLDG00000000503 or LOC111663301 or LOC111663275 or LOC111645298
   Evidence: PMID 10706592, 11454857, 9931427

143. HMR_1817, EC 1.14.13.67
   5beta-cholestane-3alpha,7alpha,12alpha,25-tetrol + H+ + NADPH + O2 -> 5beta-cholestane-3alpha,7alpha,12alpha,24r,25-pentol + H2O + NADP+  (endoplasmic reticulum)
   Genes: ENSSLDG00000000503 or LOC111663301 or LOC111663275 or LOC111645298
   Evidence: PMID 11454857, 9931427, 10706592

144. HMR_1819, EC 1.14.13.67
   5beta-cholestane-3alpha,7alpha,12alpha,25-tetrol + H+ + NADPH + O2 -> 5beta-cholestane-3alpha,7alpha,12alpha,25,27-pentol + H2O + NADP+  (endoplasmic reticulum)
   Genes: ENSSLDG00000000503 or LOC111663301 or LOC111663275 or LOC111645298
   Evidence: PMID 11454857, 9931427, 10706592

145. HMR_1831, EC 1.14.13.17
   cholate + H2O + NADP+ -> 3alpha,12alpha-dihydroxy-5beta-cholanate + H+ + NADPH + O2  (endoplasmic reticulum)
   Genes: cyp7a1
   Evidence: PMID 12393855, 11344576

146. HMR_1833, EC 6.2.1.7
   3alpha,12alpha-dihydroxy-5beta-cholanate + ATP + CoA <-> AMP + deoxycholoyl-CoA + PPi  (endoplasmic reticulum)
   Genes: ENSSLDG00000001564
   Evidence: PMID 6639941

147. UDP-Glucuronosyltransferase (UGT) ER (deoxycholic acid) (DCA24GSr), EC 2.4.1.17
   3alpha,12alpha-dihydroxy-5beta-cholanate + UDP-glucuronate -> UDP + Deoxycholic acid-24glucuronide, CDA-24G  (endoplasmic reticulum)
   Genes: ENSSLDG00000001681 or ENSSLDG00000001689 or LOC111659137 or LOC111659156 or ENSSLDG00000004309 or ENSSLDG00000007780 or LOC111663095 or ugt5g1 or ENSSLDG00000021500 or ENSSLDG00000023172 or ENSSLDG00000023178 or LOC111645698
   Evidence: PMID 23756265, 21995321

148. UDP-Glucuronosyltransferase (UGT) ER (deoxycholic acid) (DCA3GSr), EC 2.4.1.17
   3alpha,12alpha-dihydroxy-5beta-cholanate + UDP-glucuronate -> UDP + Deoxycholic acid-3glucuronide, CDA-3G  (endoplasmic reticulum)
   Genes: ENSSLDG00000001681 or ENSSLDG00000001689 or LOC111659137 or LOC111659156 or ENSSLDG00000004309 or ENSSLDG00000007780 or LOC111663095 or ugt5g1 or ENSSLDG00000021500 or ENSSLDG00000023172 or ENSSLDG00000023178 or LOC111645698
   Evidence: PMID 23756265, 21995321

149. Lithocholic acid 1beta-hydroxylase (HMR_1838), EC 1.14.13.97
   2 H+ + lithocholate + NADPH + O2 -> H2O + hyodeoxycholate + NADP+  (cytosol)
   Genes: ENSSLDG00000000503 or LOC111663301 or LOC111663275 or LOC111645298

150. UDP-Glucuronosyltransferase (UGT) cytosolic (hyodeoxycholic acid) (HDCA24GSc), EC 2.4.1.17
   hyodeoxycholate + UDP-glucuronate -> H+ + UDP + Hyodeoxycholic acid-24glucuronide, HDCA-24G  (cytosol)
   Genes: ENSSLDG00000001681 or ENSSLDG00000001689 or LOC111659137 or LOC111659156 or ENSSLDG00000004309 or ENSSLDG00000007780 or LOC111663095 or ugt5g1 or ENSSLDG00000021500 or ENSSLDG00000023172 or ENSSLDG00000023178 or LOC111645698
   Evidence: PMID 10529008, 8244999, 21995321, 23756265

151. UDP-Glucuronosyltransferase (UGT) cytosolic (hyodeoxycholic acid) (HDCA6GSc), EC 2.4.1.17
   hyodeoxycholate + UDP-glucuronate -> H+ + UDP + Hyodeoxycholic acid-6glucuronide, HDCA-6G  (cytosol)
   Genes: ENSSLDG00000001681 or ENSSLDG00000001689 or LOC111659137 or LOC111659156 or ENSSLDG00000004309 or ENSSLDG00000007780 or LOC111663095 or ugt5g1 or ENSSLDG00000021500 or ENSSLDG00000023172 or ENSSLDG00000023178 or LOC111645698
   Evidence: PMID 10529008, 8244999, 23756265

152. HMR_10121, EC 6.2.1.7
   ATP + CoA + hyodeoxycholate -> AMP + H+ + PPi + hyodeoxycholoyl-CoA  (cytosol)

153. HMR_10122
   H2O + hyodeoxycholoyl-CoA -> CoA + hyodeoxycholate  (cytosol)

154. HMR_10123
   taurine + hyodeoxycholoyl-CoA -> CoA + H+ + tauro-hyodeoxycholic acid  (cytosol)

155. HMR_10124
   glycine + hyodeoxycholoyl-CoA -> CoA + H+ + glycohyodeoxycholic acid  (cytosol)

156. HMR_1846, EC 2.8.2.14
   glycolithocholate + PAPS -> H+ + PAP + sulfoglycolithocholate  (cytosol)
   Genes: LOC111667157 or LOC111667159 or ENSSLDG00000005295 or LOC111667176 or LOC111651360 or sult2st3 or LOC111652851

157. HMR_3908, EC 1.13.11.20
   cysteine + O2 -> 3-sulfinoalanine + 2 H+  (cytosol)
   Genes: cdo1
   Evidence: PMID 7524679

158. HMR_3910, EC 4.1.1.15, 4.1.1.29
   3-sulfinoalanine + 2 H+ -> CO2 + hypotaurine  (cytosol)
   Genes: LOC111653051 or csad or gad1b or LOC111667308 or gad2
   Evidence: PMID 1516767, 6128735, 6956856

159. HMR_3911, EC 1.8.1.3
   H+ + NADH + taurine <-> H2O + hypotaurine + NAD+  (cytosol)
   Evidence: PMID 13979247, 16680556, 7295801

160. HMR_8759
   2 hypotaurine + O2 -> 2 taurine  (cytosol)

161. HMR_10093
   taurine + alpha-muricholoyl-CoA -> CoA + H+ + tauro-alpha-muricholic acid  (cytosol)
   Evidence: PMID 12810727, 6884990

162. HMR_10096
   taurine + beta-muricholoyl-CoA -> CoA + H+ + tauro-beta-muricholic acid  (cytosol)
   Evidence: PMID 12810727, 6884990

163. HMR_10099
   taurine + omega-muricholoyl-CoA -> CoA + H+ + tauro-omega-muricholic acid  (cytosol)
   Evidence: PMID 12810727, 6884990

164. HMR_10107
   taurine + hyocholoyl-CoA -> CoA + H+ + taurohyocholic acid  (cytosol)
   Evidence: PMID 12810727, 6884990

165. HMR_10113
   taurine + dehydrocholoyl-CoA -> CoA + H+ + taurodehydrocholic acid  (cytosol)
   Evidence: PMID 12810727, 6884990

166. HMR_10130
   taurine + ursodeoxycholoyl-CoA -> CoA + tauroursodeoxycholate  (cytosol)

167. Transport of Bile Acid, Tauroursodeoxycholate, Active Transport (HC02195te)
   ATP [cytosol] + H2O [cytosol] + tauroursodeoxycholate [cytosol] -> ADP [cytosol] + H+ [cytosol] + Pi [cytosol] + tauroursodeoxycholate [extracellular]
   Genes: abcc2 or LOC111670245 or abcc6a or abcc10 or abcb11b
   Evidence: PMID 19498215

168. Tauroursodeoxycholic acid sulfotransferase (TUDCASULT), EC 2.8.2.14
   PAPS + tauroursodeoxycholate -> H+ + PAP + Tauroursodeoxycholic acid 3-sulfate  (cytosol)
   Genes: LOC111667157 or LOC111667159 or ENSSLDG00000005295 or LOC111667176 or LOC111651360 or sult2st3 or LOC111652851
   Evidence: PMID 16949895, 19131563, 25210150

169. HMR_8063
   2 3-sulfinoalanine + 2 H+ + O2 -> 2 L-cysteate  (cytosol)

170. HMR_8065, EC 4.1.1.15, 4.1.1.29
   H+ + L-cysteate -> CO2 + taurine  (cytosol)
   Genes: LOC111653051 or csad or gad1b or LOC111667308 or gad2

171. HMR_4679, EC 1.13.11.19
   cysteamine + O2 -> H+ + hypotaurine  (cytosol)
   Genes: adoa or adob
   Evidence: PMID 17153586, 17581819, 3657558

172. HMR_8064
   2 3-sulfinoalanine + 2 H+ + O2 -> 2 L-cysteate  (mitochondria)

173. Cytochrome P450, Family 46, Subfamily A, Polypeptide 1 (P45046A1r), EC 1.14.13.98
   cholesterol + H+ + NADPH + O2 -> H2O + NADP+ + 24-hydroxycholesterol  (endoplasmic reticulum)
   Genes: LOC111672518

174. Steroid Delta-Isomerase (RE1796C), EC 5.3.3.1
   NAD+ + 7alpha-hydroxycholesterol <-> 7alpha-hydroxycholest-4-en-3-one + H+ + NADH  (cytosol)
   Evidence: PMID 10599696, 11067870, 11454857, 1401999

175. HMR_1673, EC 1.3.1.3, 1.3.99.6
   7alpha-hydroxycholest-4-en-3-one + H+ + NADPH -> 7alpha-hydroxy-5beta-cholestan-3-one + NADP+  (cytosol)
   Genes: ENSSLDG00000000058
   Evidence: PMID 7508385

176. HMR_1676, EC 1.1.1.213, 1.1.1.50
   7alpha-hydroxy-5beta-cholestan-3-one + H+ + NADPH -> 5beta-cholestane-3alpha,7alpha-diol + NADP+  (cytosol)
   Genes: LOC111666424 or akr1a1a or LOC111647757 or LOC111654469
   Evidence: PMID 1554355, 1591235, 3459552

177. Cholestanetriol 26-Monooxygenase (HMR_1681), EC 1.14.13.15
   5beta-cholestane-3alpha,7alpha-diol + H+ + NADPH + O2 -> 5beta-cholestane-3alpha,7alpha,26-triol + H2O + NADP+  (cytosol)
   Genes: LOC111667407
   Evidence: PMID 1708392, 2019602, 9660774

178. RE1826 (RE1826C), EC 1.1.1.1
   5beta-cholestane-3alpha,7alpha-diol + H+ + NADPH + O2 -> H2O + NADP+ + 5beta-cholestane-3alpha,7alpha,27-triol  (cytosol)
   Evidence: PMID 11454857

179. RE1804 (RE1804C), EC 1.5.3.11
   NAD+ + 5beta-cholestane-3alpha,7alpha,27-triol <-> 3alpha,7alpha-dihydroxy-5beta-cholestan-26-al + H+ + NADH  (cytosol)
   Evidence: PMID 9660774

180. HMR_1692, EC 1.2.1.3
   3alpha,7alpha-dihydroxy-5beta-cholestan-26-al + H2O + NAD+ <-> 3alpha,7alpha-dihydroxy-5beta-cholestanate + 2 H+ + NADH  (cytosol)
   Genes: LOC111664168 or LOC111665468 or LOC111665465 or aldh3a2b or aldh7a1 or aldh9a1a.1 or aldh9a1b
   Evidence: PMID 11182138, 8155713, 9538213

181. HMR_1697, EC 6.2.1.28, 6.2.1.7
   3alpha,7alpha-dihydroxy-5beta-cholestanate + ATP + CoA -> 25(R)DHCA-CoA + AMP + PPi  (cytosol)
   Genes: ENSSLDG00000001564
   Evidence: PMID 10479480, 10749848, 11980911

182. Propionyl Coenzyme A C2-Trimethyltridecanoyltransferase (RE1836C), EC 2.3.1.154
   25(R)DHCA-CoA + CoA + O2 -> chenodeoxycholoyl-CoA + H2O + propanoyl-CoA  (cytosol)
   Evidence: PMID 10706581

183. HMR_1718, EC 3.1.2.2
   chenodeoxycholoyl-CoA + H2O -> chenodiol + CoA + H+  (cytosol)
   Genes: LOC111668437 or LOC111668423 or acot20 or acot7
   Evidence: PMID 11673457, 11454857, 10944470, 10817395

184. HMR_1726, EC 6.2.1.7
   AMP + chenodeoxycholoyl-CoA + PPi <-> ATP + chenodiol + CoA  (cytosol)
   Genes: ENSSLDG00000001564
   Evidence: PMID 10749848, 10884298, 15026425, 438652, 6173037

185. HMR_1729, EC 2.8.2.14
   chenodiol + PAPS -> H+ + PAP + sulfochenodeoxycholate  (cytosol)
   Genes: LOC111667157 or LOC111667159 or ENSSLDG00000005295 or LOC111667176 or LOC111651360 or sult2st3 or LOC111652851

186. HMR_1730, EC 3.1.6.2
   H2O + sulfochenodeoxycholate -> chenodiol + H+ + sulfate  (cytosol)
   Genes: sts
   Evidence: PMID 1606923, 10049998

187. RE1807 (RE1807C), EC 5.3.3.8
   3alpha,7alpha-dihydroxy-5beta-cholestan-26-al + H2O + NADP+ <-> 3alpha,7alpha-dihydroxy-5beta-cholestanate + 2 H+ + NADPH  (cytosol)
   Evidence: PMID 9660774

188. HMR_1678, EC 1.1.1.50
   7alpha-hydroxy-5beta-cholestan-3-one + H+ + NADH -> 5beta-cholestane-3alpha,7alpha-diol + NAD+  (cytosol)
   Genes: LOC111666424 or akr1a1a or LOC111647757 or LOC111654469
   Evidence: PMID 1554355, 1591235, 3459552

189. RE2633 (RE2633C), EC 1.11.1.7
   NADP+ + 5beta-cholestane-3alpha,7alpha,12alpha,24s,25-pentol <-> H+ + NADPH + 3alpha,7alpha,12alpha,25-tetrahydroxy-5beta-cholestane-24-one  (cytosol)
   Evidence: PMID 10706592, 9931427

190. Aldehyde Dehydrogenase (NAD+) (RE3346R), EC 1.2.1.3
   3alpha,7alpha,12alpha-trihydroxy-5beta-cholestanate + 2 H+ + NADH <-> H2O + NAD+ + 3alpha,7alpha,12alpha-trihydroxy-5beta-cholestan-27-al  (endoplasmic reticulum)
   Genes: ENSSLDG00000007344 or LOC111665468 or LOC111665465 or aldh3a2b or aldh9a1b or aldh3b4
   Evidence: PMID 1591235

191. Formation of 7-Ketolithocholate (7KLITCHOLc)
   H+ + NADPH + O2 + Chenodeoxycholate -> 2 H2O + NADP+ + 7-Ketolithocholate  (cytosol)
   Evidence: PMID 11344576, 6631218

192. Formation of Ursodeoxycholate (HC02194c)
   H+ + NADPH + 7-Ketolithocholate -> NADP+ + ursodeoxycholate  (cytosol)
   Evidence: PMID 11344576, 6631218

193. Formation of Ursodeoxycholyl Coa (URSCHOLCOAc)
   ATP + CoA + ursodeoxycholate -> AMP + PPi + Ursodeoxycholyl Coenzyme A  (cytosol)
   Evidence: PMID 11344576, 6631218

194. Ursodeoxycholic acid sulfotransferase (UDCASULT), EC 2.8.2.14
   PAPS + ursodeoxycholate -> H+ + PAP + Ursodeoxycholic acid 3-sulfate  (cytosol)
   Genes: LOC111667157 or LOC111667159 or ENSSLDG00000005295 or LOC111667176 or LOC111651360 or sult2st3 or LOC111652851
   Evidence: PMID 16949895, 19131563, 25210150

195. HMR_10128
   ATP + CoA + ursodeoxycholate -> AMP + PPi + ursodeoxycholoyl-CoA  (cytosol)

196. HMR_10129
   H2O + ursodeoxycholoyl-CoA -> CoA + H+ + ursodeoxycholate  (cytosol)

197. HMR_10131
   glycine + ursodeoxycholoyl-CoA -> CoA + glycoursodeoxycholate  (cytosol)

198. Transport of Bile Acid, Glycoursodeoxycholate, Active Transport (HC02196te)
   ATP [cytosol] + glycoursodeoxycholate [cytosol] + H2O [cytosol] -> ADP [cytosol] + glycoursodeoxycholate [extracellular] + H+ [cytosol] + Pi [cytosol]
   Genes: abcc2 or LOC111670245 or abcc6a or abcc10 or abcb11b
   Evidence: PMID 19498215

199. Glycoursodeoxycholic acid sulfotransferase (GUDCASULT), EC 2.8.2.14
   glycoursodeoxycholate + PAPS -> H+ + PAP + Glycoursodeoxycholic acid 3-sulfate  (cytosol)
   Genes: LOC111667157 or LOC111667159 or ENSSLDG00000005295 or LOC111667176 or LOC111651360 or sult2st3 or LOC111652851
   Evidence: PMID 16949895, 19131563, 25210150

200. 3-dehydro-chenodehydroxycholic acid formation (3DHCDCAS), EC 1.14.13.97
   H+ + NADPH + O2 + Chenodeoxycholate -> 2 H2O + NADP+ + 3-Dehydrochenodeoxychollyc acid; 7oxo-3alpha-hydroxy-5beta-cholan-24-oic acid  (cytosol)
   Genes: ENSSLDG00000000503 or LOC111663301 or LOC111663275 or LOC111645298
   Evidence: PMID 15708356, 17263554

201. 3-dehydro-lithocholic acid formation (3DHLCAS), EC 1.14.13.97
   H+ + lithocholate + NADPH + O2 -> 2 H2O + NADP+ + 3-dehydro-Lithocholate  (cytosol)
   Genes: ENSSLDG00000000503 or LOC111663301 or LOC111663275 or LOC111645298
   Evidence: PMID 15708356, 17263554

202. UDP-Glucuronosyltransferase (UGT) (cholic acid) (CA24GSr), EC 2.4.1.17
   cholate + UDP-glucuronate -> UDP + Cholic acid-24glucuronide, CA-24G  (endoplasmic reticulum)
   Genes: ENSSLDG00000001681 or ENSSLDG00000001689 or LOC111659137 or LOC111659156 or ENSSLDG00000004309 or ENSSLDG00000007780 or LOC111663095 or ugt5g1 or ENSSLDG00000023172 or ENSSLDG00000023178 or LOC111645698
   Evidence: PMID 10529008, 8244999, 21995321, 23756265

203. UDP-Glucuronosyltransferase (UGT) cytosolic (chenodeoxycholic acid) (CDCA24GSc), EC 2.4.1.17
   UDP-glucuronate + Chenodeoxycholate -> UDP + Chenodeoxycholic acid-24glucuronide, CDCA-24G  (cytosol)
   Genes: ENSSLDG00000001681 or ENSSLDG00000001689 or LOC111659137 or LOC111659156 or ENSSLDG00000004309 or ENSSLDG00000007780 or LOC111663095 or ugt5g1 or ENSSLDG00000021500 or ENSSLDG00000023172 or ENSSLDG00000023178 or LOC111645698
   Evidence: PMID 17058234, 23756265, 25210150

204. UDP-Glucuronosyltransferase (UGT) (chenodeoxycholic acid) (CDCA24GSr), EC 2.4.1.17
   UDP-glucuronate + Chenodeoxycholate -> UDP + Chenodeoxycholic acid-24glucuronide, CDCA-24G  (endoplasmic reticulum)
   Genes: ENSSLDG00000001681 or ENSSLDG00000001689 or LOC111659137 or LOC111659156 or ENSSLDG00000004309 or ENSSLDG00000007780 or LOC111663095 or ugt5g1 or ENSSLDG00000021500 or ENSSLDG00000023172 or ENSSLDG00000023178 or LOC111645698
   Evidence: PMID 17058234, 23756265, 25210150

205. UDP-Glucuronosyltransferase (UGT) cytosolic (chenodeoxycholic acid) (CDCA3GSc), EC 2.4.1.17
   UDP-glucuronate + Chenodeoxycholate -> UDP + Chenodeoxycholic acid-3glucuronide, CDCA-3G  (cytosol)
   Genes: ENSSLDG00000001681 or ENSSLDG00000001689 or LOC111659137 or LOC111659156 or ENSSLDG00000004309 or ENSSLDG00000007780 or LOC111663095 or ugt5g1 or ENSSLDG00000021500 or ENSSLDG00000023172 or ENSSLDG00000023178 or LOC111645698
   Evidence: PMID 17058234, 23756265, 25210150, 16749861, 10529008

206. UDP-Glucuronosyltransferase (UGT) ER (chenodeoxycholic acid) (CDCA3GSr), EC 2.4.1.17
   UDP-glucuronate + Chenodeoxycholate -> UDP + Chenodeoxycholic acid-3glucuronide, CDCA-3G  (endoplasmic reticulum)
   Genes: ENSSLDG00000001681 or ENSSLDG00000001689 or LOC111659137 or LOC111659156 or ENSSLDG00000004309 or ENSSLDG00000007780 or LOC111663095 or ugt5g1 or ENSSLDG00000021500 or ENSSLDG00000023172 or ENSSLDG00000023178 or LOC111645698
   Evidence: PMID 17058234, 23756265, 25210150, 16749861, 10529008

207. Chenodeoxycholic acid 6alpha-hydroxylase (CDCA6AH), EC 1.14.13.97
   H+ + NADPH + O2 + Chenodeoxycholate -> H2O + NADP+ + Hyocholic acid; gamma-Muricholate  (cytosol)
   Genes: ENSSLDG00000000503 or LOC111663301 or LOC111663275 or LOC111645298
   Evidence: PMID 10216279, 17263554

208. UDP-Glucuronosyltransferase (UGT) cytosolic (hyocholic acid) (HCA24GSc), EC 2.4.1.17
   UDP-glucuronate + Hyocholic acid; gamma-Muricholate -> UDP + Hyocholic acid-24glucuronide, HCA-24G  (cytosol)
   Genes: ENSSLDG00000001681 or ENSSLDG00000001689 or LOC111659137 or LOC111659156 or ENSSLDG00000004309 or ENSSLDG00000007780 or LOC111663095 or ugt5g1 or ENSSLDG00000021500 or ENSSLDG00000023172 or ENSSLDG00000023178 or LOC111645698
   Evidence: PMID 10529008, 8244999, 21995321, 23756265

209. UDP-Glucuronosyltransferase (UGT) cytosolic (hyocholic acid) (HCA6GSc), EC 2.4.1.17
   UDP-glucuronate + Hyocholic acid; gamma-Muricholate -> UDP + Hyocholic acid-6glucuronide, HCA-6G  (cytosol)
   Genes: ENSSLDG00000001681 or ENSSLDG00000001689 or LOC111659137 or LOC111659156 or ENSSLDG00000004309 or ENSSLDG00000007780 or LOC111663095 or ugt5g1 or ENSSLDG00000021500 or ENSSLDG00000023172 or ENSSLDG00000023178 or LOC111645698
   Evidence: PMID 10529008, 8244999, 23756265

210. Glycocholic acid sulfotransferase (GCASULT), EC 2.8.2.14
   glycocholate + PAPS -> H+ + PAP + Glycocholic acid 3-sulfate  (cytosol)
   Genes: LOC111667157 or LOC111667159 or ENSSLDG00000005295 or LOC111667176 or LOC111651360 or sult2st3 or LOC111652851
   Evidence: PMID 16949895, 19131563, 25210150

211. Glycochenodeoxycholic acid sulfotransferase (GCDCASULT), EC 2.8.2.14
   glycochenodeoxycholate + PAPS -> H+ + PAP + Glycochenodeoxycholic acid 3-sulfate  (cytosol)
   Genes: LOC111667157 or LOC111667159 or ENSSLDG00000005295 or LOC111667176 or LOC111651360 or sult2st3 or LOC111652851
   Evidence: PMID 16949895, 19131563, 25210150

212. UDP-Glucuronosyltransferase (UGT) (hyocholic acid) (HCA24GSr), EC 2.4.1.17
   UDP-glucuronate + Hyocholic acid; gamma-Muricholate -> UDP + Hyocholic acid-24glucuronide, HCA-24G  (endoplasmic reticulum)
   Genes: ENSSLDG00000001681 or ENSSLDG00000001689 or LOC111659137 or LOC111659156 or ENSSLDG00000004309 or ENSSLDG00000007780 or LOC111663095 or ugt5g1 or ENSSLDG00000021500 or ENSSLDG00000023172 or ENSSLDG00000023178 or LOC111645698
   Evidence: PMID 10529008, 8244999, 21995321, 23756265

213. UDP-Glucuronosyltransferase (UGT) ER (hyocholic acid) (HCA6GSr), EC 2.4.1.17
   UDP-glucuronate + Hyocholic acid; gamma-Muricholate -> UDP + Hyocholic acid-6glucuronide, HCA-6G  (endoplasmic reticulum)
   Genes: ENSSLDG00000001681 or ENSSLDG00000001689 or LOC111659137 or LOC111659156 or ENSSLDG00000004309 or ENSSLDG00000007780 or LOC111663095 or ugt5g1 or ENSSLDG00000021500 or ENSSLDG00000023172 or ENSSLDG00000023178 or LOC111645698
   Evidence: PMID 10529008, 8244999, 23756265

214. UDP-Glucuronosyltransferase (UGT) (hyodeoxycholic acid) (HDCA24GSr), EC 2.4.1.17
   UDP-glucuronate + hyodeoxycholate -> H+ + UDP + Hyodeoxycholic acid-24glucuronide, HDCA-24G  (endoplasmic reticulum)
   Genes: ENSSLDG00000001681 or ENSSLDG00000001689 or LOC111659137 or LOC111659156 or ENSSLDG00000004309 or ENSSLDG00000007780 or LOC111663095 or ugt5g1 or ENSSLDG00000021500 or ENSSLDG00000023172 or ENSSLDG00000023178 or LOC111645698
   Evidence: PMID 10529008, 8244999, 21995321, 23756265

215. UDP-Glucuronosyltransferase (UGT) ER (hyodeoxycholic acid) (HDCA6GSr), EC 2.4.1.17
   UDP-glucuronate + hyodeoxycholate -> H+ + UDP + Hyodeoxycholic acid-6glucuronide, HDCA-6G  (endoplasmic reticulum)
   Genes: ENSSLDG00000001681 or ENSSLDG00000001689 or LOC111659137 or LOC111659156 or ENSSLDG00000004309 or ENSSLDG00000007780 or LOC111663095 or ugt5g1 or ENSSLDG00000021500 or ENSSLDG00000023172 or ENSSLDG00000023178 or LOC111645698
   Evidence: PMID 10529008, 8244999, 23756265

216. UDP-Glucuronosyltransferase (UGT) cytosolic (lithocholic acid) (LCA24GSc), EC 2.4.1.17
   lithocholate + UDP-glucuronate -> UDP + Lithocholic acid-24glucuronide, CDCA-24G  (cytosol)
   Genes: ENSSLDG00000001681 or ENSSLDG00000001689 or LOC111659137 or LOC111659156 or ENSSLDG00000004309 or ENSSLDG00000007780 or LOC111663095 or ugt5g1 or ENSSLDG00000021500 or ENSSLDG00000023172 or ENSSLDG00000023178 or LOC111645698
   Evidence: PMID 17058234, 23756265, 25210150

217. UDP-Glucuronosyltransferase (UGT) ER (lithocholic acid) (LCA24GSr), EC 2.4.1.17
   lithocholate + UDP-glucuronate -> UDP + Lithocholic acid-24glucuronide, CDCA-24G  (endoplasmic reticulum)
   Genes: ENSSLDG00000001681 or ENSSLDG00000001689 or LOC111659137 or LOC111659156 or ENSSLDG00000004309 or ENSSLDG00000007780 or LOC111663095 or ugt5g1 or ENSSLDG00000021500 or ENSSLDG00000023172 or ENSSLDG00000023178 or LOC111645698
   Evidence: PMID 17058234, 23756265, 25210150

218. UDP-Glucuronosyltransferase (UGT) cytosolic (lithocholic acid) (LCA3GSc), EC 2.4.1.17
   lithocholate + UDP-glucuronate -> UDP + Lithocholic acid-3glucuronide, CDCA-3G  (cytosol)
   Genes: ENSSLDG00000001681 or ENSSLDG00000001689 or LOC111659137 or LOC111659156 or ENSSLDG00000004309 or ENSSLDG00000007780 or LOC111663095 or ugt5g1 or ENSSLDG00000021500 or ENSSLDG00000023172 or ENSSLDG00000023178 or LOC111645698
   Evidence: PMID 17058234, 23756265, 25210150, 16749861, 10529008, 21995321

219. UDP-Glucuronosyltransferase (UGT) ER (lithocholic acid) (LCA3GSr), EC 2.4.1.17
   lithocholate + UDP-glucuronate -> UDP + Lithocholic acid-3glucuronide, CDCA-3G  (endoplasmic reticulum)
   Genes: ENSSLDG00000001681 or ENSSLDG00000001689 or LOC111659137 or LOC111659156 or ENSSLDG00000004309 or ENSSLDG00000007780 or LOC111663095 or ugt5g1 or ENSSLDG00000021500 or ENSSLDG00000023172 or ENSSLDG00000023178 or LOC111645698
   Evidence: PMID 17058234, 23756265, 25210150, 16749861, 10529008, 21995321

220. Lithocholic acid sulfotransferase (LCASULT), EC 2.8.2.14
   lithocholate + PAPS -> H+ + PAP + Lithocholic acid 3-sulfate  (cytosol)
   Genes: LOC111667157 or LOC111667159 or ENSSLDG00000005295 or LOC111667176 or LOC111651360 or sult2st3 or LOC111652851
   Evidence: PMID 16949895, 19131563, 25210150

221. Taurocholic acid sulfotransferase (TCASULT), EC 2.8.2.14
   PAPS + taurocholate -> H+ + PAP + Taurocholic acid 3-sulfate  (cytosol)
   Genes: LOC111667157 or LOC111667159 or ENSSLDG00000005295 or LOC111667176 or LOC111651360 or sult2st3 or LOC111652851
   Evidence: PMID 16949895, 19131563, 25210150

222. Taurochenodeoxycholic acid 6alpha-hydroxylase (TCDCA6AH), EC 1.14.13.97
   NADPH + O2 + taurochenodeoxycholate -> H2O + NADP+ + Taurohyocholic acid; N-(3alpha,6alpha,7alpha-Trihydroxy-5beta-cholan-24-oyl)taurine  (cytosol)
   Genes: ENSSLDG00000000503 or LOC111663301 or LOC111663275 or LOC111645298
   Evidence: PMID 10216279, 17263554

223. Taurochenodeoxycholic acid sulfotransferase (TCDCASULT), EC 2.8.2.14
   PAPS + taurochenodeoxycholate -> H+ + PAP + Taurochenodeoxycholic acid 3-sulfate  (cytosol)
   Genes: LOC111667157 or LOC111667159 or ENSSLDG00000005295 or LOC111667176 or LOC111651360 or sult2st3 or LOC111652851
   Evidence: PMID 16949895, 19131563, 25210150

224. Taurodeoxycholic acid sulfotransferase (TDCASULT), EC 2.8.2.14
   PAPS + taurodeoxycholate -> H+ + PAP + Taurodeoxycholic acid 3-sulfate  (cytosol)
   Genes: LOC111667157 or LOC111667159 or ENSSLDG00000005295 or LOC111667176 or LOC111651360 or sult2st3 or LOC111652851
   Evidence: PMID 16949895, 19131563, 25210150

225. HMR_10080
   ATP + CoA + alpha-muricholic acid -> AMP + PPi + alpha-muricholoyl-CoA  (cytosol)
   Evidence: PMID 17404808, 19498215

226. HMR_10092
   H2O + alpha-muricholoyl-CoA -> CoA + H+ + alpha-muricholic acid  (cytosol)
   Evidence: PMID 12810727, 6884990

227. HMR_10094, EC 6.2.1.7
   ATP + CoA + beta-muricholic acid -> AMP + PPi + beta-muricholoyl-CoA  (cytosol)
   Evidence: PMID 12810727, 6884990

228. HMR_10095
   H2O + beta-muricholoyl-CoA -> CoA + H+ + beta-muricholic acid  (cytosol)
   Evidence: PMID 12810727, 6884990

229. HMR_10097, EC 6.2.1.7
   ATP + CoA + omega-muricholic acid -> AMP + PPi + omega-muricholoyl-CoA  (cytosol)
   Evidence: PMID 12810727, 6884990

230. HMR_10098
   H2O + omega-muricholoyl-CoA -> CoA + H+ + omega-muricholic acid  (cytosol)
   Evidence: PMID 12810727, 6884990

231. HMR_10105, EC 6.2.1.7
   ATP + CoA + hyocholic acid -> AMP + PPi + hyocholoyl-CoA  (cytosol)
   Evidence: PMID 12810727, 6884990

232. HMR_10106
   H2O + hyocholoyl-CoA -> CoA + H+ + hyocholic acid  (cytosol)
   Evidence: PMID 12810727, 6884990

233. HMR_10108
   glycine + hyocholoyl-CoA -> CoA + H+ + glycohyocholic acid  (cytosol)
   Evidence: PMID 12810727, 6884990

234. HMR_10111, EC 6.2.1.7
   ATP + CoA + dehydrocholic acid -> AMP + PPi + dehydrocholoyl-CoA  (cytosol)
   Evidence: PMID 12810727, 6884990

235. HMR_10112
   H2O + dehydrocholoyl-CoA -> CoA + H+ + dehydrocholic acid  (cytosol)
   Evidence: PMID 12810727, 6884990

236. HMR_10114
   glycine + dehydrocholoyl-CoA -> CoA + H+ + glycodehydrocholic acid  (cytosol)
   Evidence: PMID 12810727, 6884990